MapMan bin: Vesicle trafficking > post-Golgi trafficking > vesicle tethering > RAB5-RAB7-dependent pathway
Species: Medicago truncatula
Database: MapMan bin assignment (PLAZA 5.0)
Identifier: 22.3.4.5
Parent bin: Vesicle trafficking > post-Golgi trafficking > vesicle tethering
Child terms with annotated genes: Vesicle trafficking > post-Golgi trafficking > vesicle tethering > RAB5-RAB7-dependent pathway > small GTPase (RAB5) (5); Vesicle trafficking > post-Golgi trafficking > vesicle tethering > RAB5-RAB7-dependent pathway > RAB5 nucleotide exchange factor (VPS9) (2); Vesicle trafficking > post-Golgi trafficking > vesicle tethering > RAB5-RAB7-dependent pathway > RAB5 canonical effector (EREX) (2); Vesicle trafficking > post-Golgi trafficking > vesicle tethering > RAB5-RAB7-dependent pathway > RAB5 plant-specific effector (PUF2) (1); Vesicle trafficking > post-Golgi trafficking > vesicle tethering > RAB5-RAB7-dependent pathway > MON1-CCZ1 RAB7 nucleotide exchange factor complex (3)

Vesicle trafficking > post-Golgi trafficking > vesicle tethering > RAB5-RAB7-dependent pathway > small GTPase (RAB5) (5):
- Medtr8g103550
- Medtr5g076590
- Medtr3g064390
- Medtr1g094220
- Medtr2g102060

Vesicle trafficking > post-Golgi trafficking > vesicle tethering > RAB5-RAB7-dependent pathway > RAB5 nucleotide exchange factor (VPS9) (2):
Medtr3g073360, Medtr3g009180

Vesicle trafficking > post-Golgi trafficking > vesicle tethering > RAB5-RAB7-dependent pathway > RAB5 canonical effector (EREX) (2):
Medtr2g104070, Medtr3g106770

Vesicle trafficking > post-Golgi trafficking > vesicle tethering > RAB5-RAB7-dependent pathway > RAB5 plant-specific effector (PUF2) (1):
Medtr8g089685

Vesicle trafficking > post-Golgi trafficking > vesicle tethering > RAB5-RAB7-dependent pathway > MON1-CCZ1 RAB7 nucleotide exchange factor complex (3):
- Medtr2g094470
- Medtr4g059000
- Medtr8g105900
